Organism: Propioniciclava flava. Proteins placed by automatic annotation (unreviewed entries).

Other members. Genes: C1706_04070 (A0A4Q2EIT0)

Pathway: protein glycosylation (protein modification) in Propioniciclava flava.
